Threonine and Lysine Metabolism in Clostridium acidisoli DSM 12555
Subsystem of EMBL GEMs Clostridium acidisoli DSM 12555, a genome-scale metabolic model of Clostridium acidisoli DSM 12555. It holds 13 reactions and 20 genes.
The model file names no subsystems; reactions are grouped by the subsystem or pathway that their identifiers have in BiGG, VMH, KEGG or MetaCyc, so a group may be only a fragment of its pathway.

1. Aspartate kinase, EC 2.7.2.4
   L-Aspartate + ATP <=> 4-Phospho-L-aspartate + ADP  (cytosol)
   Genes: WP_084115214.1 or WP_084117779.1 or WP_084117896.1

2. L-allo-threonine dehydrogenase, EC 1.1.1.381
   L-Allo-threonine + NADP+ <=> L-2-Amino-3-oxobutanoate + H+ + NADPH  (cytosol)
   Genes: WP_084113324.1 or WP_084115754.1

3. Homoserine dehydrogenase (NADPH), EC 1.1.1.3
   L-Homoserine + NADP+ <=> L-Aspartate 4-semialdehyde + H+ + NADPH  (cytosol)
   Genes: WP_084115592.1

4. Dihydrodipicolinate synthase
   L-Aspartate 4-semialdehyde + Pyruvate => 2,3-Dihydrodipicolinate + H+ + 2 H2O  (cytosol)
   Genes: WP_084114528.1 or WP_084114956.1

5. Dihydrodipicolinate reductase (NADPH), EC 1.3.1.26
   2,3-Dihydrodipicolinate + H+ + NADPH => NADP+ + 2,3,4,5-Tetrahydrodipicolinate  (cytosol)
   Genes: WP_084114526.1

6. Tetrahydrodipicolinate succinylase, EC 2.3.1.117
   H2O + Succinyl-CoA + 2,3,4,5-Tetrahydrodipicolinate => CoA + N-Succinyl-2-L-amino-6-oxoheptanedioate  (cytosol)
   Genes: WP_084114512.1

7. Succinyldiaminopimelate transaminase, EC 2.6.1.17
   2-Oxoglutarate + N-Succinyl-LL-2,6-diaminoheptanedioate <=> L-Glutamate + N-Succinyl-2-L-amino-6-oxoheptanedioate  (cytosol)
   Genes: WP_084116591.1

8. Homoserine kinase, EC 2.7.1.39
   ATP + L-Homoserine => ADP + H+ + O-Phospho-L-homoserine  (cytosol)
   Genes: WP_084115594.1

9. Threonine synthase, EC 4.2.3.1
   H2O + O-Phospho-L-homoserine => Phosphate + L-Threonine  (cytosol)
   Genes: WP_084113250.1 or WP_084115590.1

10. Succinyl-diaminopimelate desuccinylase, EC 3.5.1.18
   H2O + N-Succinyl-LL-2,6-diaminoheptanedioate => LL-2,6-Diaminoheptanedioate + Succinate  (cytosol)
   Genes: WP_084116407.1

11. Diaminopimelate epimerase, EC 5.1.1.7
   LL-2,6-Diaminoheptanedioate <=> Meso-2,6-Diaminoheptanedioate  (cytosol)
   Genes: WP_084113582.1

12. Diaminopimelate decarboxylase, EC 4.1.1.20
   Meso-2,6-Diaminoheptanedioate + H+ => CO2 + L-Lysine  (cytosol)
   Genes: WP_084116258.1 or WP_084117780.1

13. Lysine decarboxylase, EC 4.1.1.18
   H+ + L-Lysine => 1,5-Diaminopentane + CO2  (cytosol)
   Genes: WP_084114589.1 or WP_084117047.1